L-alanine degradation via dehydrogenase pathway in Micromonospora coriariae

Class: Amino-acid degradation. Proteins placed by automatic annotation (unreviewed entries).

Sub-pathway: NH(3) and pyruvate from L-alanine
Step 1 of 1: alanine dehydrogenase (EC 1.4.1.1). Genes: GA0070607_0266 (A0A1C4U7H3)
  L-alanine + NAD(+) + H2O = pyruvate + NH4(+) + NADH + H(+) [RHEA:18405]
